Organism: Pipra filicauda. Proteins placed by automatic annotation (unreviewed entries).

Other members. Genes: PHKA1 (A0A6J2GGU9), PHKB (A0A6J2HLX1), PHKA2 (A0A6J2I1U8)

Pathway: glycogen metabolism (glycan biosynthesis) in Pipra filicauda.
